KDO(2)-lipid A biosynthesis in Phyllobacterium endophyticum

Class: Glycolipid biosynthesis. Proteins placed by automatic annotation (unreviewed entries).

Other members. Genes: CU100_08060 (A0A2P7ATY7), acpP (CU100_13600, A0A2P7AWL4)
